Pathway: O-Antigen nucleotide sugar biosynthesis - Novosphingobium pentaromativorans
KEGG pathway npn00541
Organism: Novosphingobium pentaromativorans (Prokaryotes > Bacteria > Alphaproteobacteria > Novosphingobium)
The steps and any description are KEGG's general ones. This genome's genes are matched to them by orthology.
Class: Metabolism > Glycan biosynthesis and metabolism

dTDP-L-Rha biosynthesis, Glc-1P => dTDP-L-Rha (module M00793, complete in this genome):
1. D-Glucose 1-phosphate => dTDP-glucose. dTTP + D-Glucose 1-phosphate <=> Diphosphate + dTDP-glucose (R02328, EC 2.7.7.24). Catalysed by glucose-1-phosphate thymidylyltransferase: JI59_25935, JI59_26120.
2. dTDP-glucose => dTDP-4-oxo-6-deoxy-D-glucose. dTDP-glucose <=> dTDP-4-oxo-6-deoxy-D-glucose + H2O (R06513, EC 4.2.1.46). Catalysed by dTDP-glucose 4,6-dehydratase: JI59_25925, JI59_26110.
3. dTDP-4-oxo-6-deoxy-D-glucose <=> dTDP-4-dehydro-beta-L-rhamnose (R06514, EC 5.1.3.13). Catalysed by dTDP-4-dehydrorhamnose 3,5-epimerase: JI59_25920, JI59_26105.
4. dTDP-4-dehydro-beta-L-rhamnose => dTDP-L-rhamnose. dTDP-L-rhamnose + NADP+ <=> dTDP-4-dehydro-beta-L-rhamnose + NADPH + H+ (R02777, EC 1.1.1.133). Catalysed by dTDP-4-dehydrorhamnose reductase: JI59_25930, JI59_26115.

UDP-ManNAcA biosynthesis, UDP-GlcNAc => UDP-ManNAcA (module M01014, complete in this genome):
1. UDP-N-acetyl-alpha-D-glucosamine <=> UDP-N-acetyl-D-mannosamine (R00420, EC 5.1.3.14). Catalysed by UDP-N-acetylglucosamine 2-epimerase (non-hydrolysing): JI59_09575.
2. UDP-N-acetyl-D-mannosamine => UDP-N-acetyl-D-mannosaminouronate. UDP-N-acetyl-D-mannosamine + 2 NAD+ + H2O <=> UDP-N-acetyl-D-mannosaminouronate + 2 NADH + 2 H+ (R03317, EC 1.1.1.336). Catalysed by UDP-N-acetyl-D-mannosaminuronic acid dehydrogenase: JI59_09580.

CMP-KDO biosynthesis, ribulose-5P => CMP-KDO (module M00063, partly present):
1. D-Ribulose 5-phosphate <=> D-Arabinose 5-phosphate. D-Arabinose 5-phosphate <=> D-Ribulose 5-phosphate (R01530, EC 5.3.1.13). Catalysed by arabinose-5-phosphate isomerase: JI59_25560, JI59_25660.
2. D-Arabinose 5-phosphate => 3-Deoxy-D-manno-octulosonate 8-phosphate. 3-Deoxy-D-manno-octulosonate 8-phosphate + Orthophosphate <=> Phosphoenolpyruvate + D-Arabinose 5-phosphate + H2O (R03254, EC 2.5.1.55). Catalysed by 2-dehydro-3-deoxyphosphooctonate aldolase (KDO 8-P synthase): JI59_25555.
3. 3-Deoxy-D-manno-octulosonate 8-phosphate => 3-Deoxy-D-manno-octulosonate. Reaction R03350. No gene is listed for this step.
4. 3-Deoxy-D-manno-octulosonate => CMP-3-deoxy-D-manno-octulosonate. CTP + 3-Deoxy-D-manno-octulosonate <=> Diphosphate + CMP-3-deoxy-D-manno-octulosonate (R03351, EC 2.7.7.38). Catalysed by 3-deoxy-manno-octulosonate cytidylyltransferase (CMP-KDO synthetase): JI59_25565.

Further reactions:
- UDP-glucose => UDP-glucuronate. UDP-glucose + H2O + 2 NAD+ <=> UDP-glucuronate + 2 NADH + 2 H+ (R00286, EC 1.1.1.22). Catalysed by UDPglucose 6-dehydrogenase: JI59_14565.
- Sedoheptulose 7-phosphate <=> D-glycero-beta-D-manno-Heptose 7-phosphate (R05645, EC 5.3.1.28). Catalysed by D-sedoheptulose 7-phosphate isomerase: JI59_25785.
- D-Glucose 1-phosphate <=> CDP-glucose. CTP + D-Glucose 1-phosphate <=> Diphosphate + CDP-glucose (R00956, EC 2.7.7.33). Catalysed by glucose-1-phosphate cytidylyltransferase: JI59_06685.
- Sedoheptulose 7-phosphate <=> D-glycero-alpha-D-manno-Heptose 7-phosphate (R09769, EC 5.3.1.28). Catalysed by D-sedoheptulose 7-phosphate isomerase: JI59_25785.
- D-Mannose 1-phosphate <=> GDP-mannose. GTP + D-Mannose 1-phosphate <=> Diphosphate + GDP-mannose (R00885, EC 2.7.7.13). Catalysed by mannose-1-phosphate guanylyltransferase: JI59_14735.
- D-Glucose 1-phosphate <=> UDP-glucose. UTP + D-Glucose 1-phosphate <=> Diphosphate + UDP-glucose (R00289, EC 2.7.7.9). Catalysed by UTP--glucose-1-phosphate uridylyltransferase: JI59_11200.
- N-Acetyl-alpha-D-glucosamine 1-phosphate => UDP-N-acetyl-alpha-D-glucosamine. UTP + N-Acetyl-alpha-D-glucosamine 1-phosphate <=> Diphosphate + UDP-N-acetyl-alpha-D-glucosamine (R00416, EC 2.7.7.23). Catalysed by bifunctional UDP-N-acetylglucosamine pyrophosphorylase / glucosamine-1-phosphate N-acetyltransferase: glmU (JI59_18205).

Compounds on the reference map, across all species:
UDP-glucose; UDP-N-acetyl-alpha-D-glucosamine; GDP-mannose; D-Glucose 1-phosphate; CMP-N-acetylneuraminate; UDP-glucuronate; D-Ribulose 5-phosphate; UDP-N-acetyl-D-galactosamine; N-Acetylneuraminate; D-Mannose 6-phosphate; GDP-L-fucose; CDP-glucose; D-Mannose 1-phosphate; N-Acetyl-D-mannosamine; dTDP-4-dehydro-beta-L-rhamnose; dTDP-glucose; Ferricytochrome b5; Ferrocytochrome b5; D-Arabinose 5-phosphate; UDP-N-acetyl-D-mannosamine; 3-Deoxy-D-manno-octulosonate; CDP-4-dehydro-6-deoxy-D-glucose; GDP-4-dehydro-6-deoxy-D-mannose; CDP-abequose; UDP-L-rhamnose; UDP-L-iduronate; GDP-6-deoxy-D-talose; GDP-6-deoxy-D-mannose; dTDP-6-deoxy-beta-L-talose; dTDP-L-rhamnose; N-Glycoloyl-neuraminate; CDP-3,6-dideoxy-D-glucose; CDP-3,6-dideoxy-D-mannose; CMP-N-glycoloylneuraminate; UDP-4-dehydro-6-deoxy-D-glucose; CMP-3-deoxy-D-manno-octulosonate; N-Acetyl-D-mannosamine 6-phosphate; dTDP-4-amino-4,6-dideoxy-D-glucose; CDP-4-dehydro-3,6-dideoxy-D-glucose; dTDP-4-amino-4,6-dideoxy-D-galactose; 3-Deoxy-D-manno-octulosonate 8-phosphate; N-Acetyl-alpha-D-glucosamine 1-phosphate; UDP-N-acetyl-2-amino-2-deoxy-D-glucuronate; UDP-2-acetamido-4-dehydro-2,6-dideoxyglucose; UDP-2-acetamido-4-amino-2,4,6-trideoxy-alpha-D-glucose; Sedoheptulose 7-phosphate; dTDP-4-acetamido-4,6-dideoxy-D-glucose; UDP-N-acetyl-D-mannosaminouronate; N-Acetylneuraminate 9-phosphate; ADP-D-glycero-beta-D-manno-heptose; ADP-L-glycero-beta-D-manno-heptose; dTDP-D-fucose; D-glycero-beta-D-manno-Heptose 7-phosphate; D-glycero-beta-D-manno-Heptose 1-phosphate; D-glycero-beta-D-manno-Heptose 1,7-bisphosphate; dTDP-4-oxo-6-deoxy-D-glucose; dTDP-3-oxo-6-deoxy-D-glucose; dTDP-3-amino-3,6-dideoxy-D-glucose; UDP-N-acetyl-D-galactosaminuronic acid; UDP-L-Ara4N; UDP-L-Ara4FN; UDP-L-Ara4O; Undecaprenyl phosphate alpha-L-Ara4FN; Undecaprenyl phosphate alpha-L-Ara4N; CDP-4-dehydro-3,6-dideoxy-D-glucose epimer; CDP-ascarylose; UDP-4-keto-rhamnose; UDP-2,3-diacetamido-2,3-dideoxy-alpha-D-glucuronate; UDP-2,3-diacetamido-2,3-dideoxy-alpha-D-mannuronate; UDP-2-acetamido-2,6-dideoxy-beta-L-arabino-hexos-4-ulose; D-glycero-alpha-D-manno-Heptose 7-phosphate; D-glycero-alpha-D-manno-Heptose 1,7-bisphosphate; D-glycero-alpha-D-manno-Heptose 1-phosphate; GDP-D-glycero-alpha-D-manno-heptose; dTDP-3-amino-3,6-dideoxy-alpha-D-galactopyranose; dTDP-3-dehydro-6-deoxy-alpha-D-galactopyranose; UDP-4-amino-4,6-dideoxy-N-acetyl-beta-L-altrosamine; UDP-2,4-bis(acetamido)-2,4,6-trideoxy-beta-L-altropyranose; 2,4-Bis(acetamido)-2,4,6-trideoxy-beta-L-altropyranose; Pseudaminic acid; CMP-pseudaminic acid; dTDP-3-acetamido-3,6-dideoxy-alpha-D-galactopyranose; UDP-N,N'-diacetylbacillosamine; UDP-2-acetamido-3-amino-2,3-dideoxy-alpha-D-glucuronate; UDP-2-acetamido-2-deoxy-alpha-D-ribo-hex-3-uluronate; dTDP-4-acetamido-4,6-dideoxy-alpha-D-galactose; N,N'-Diacetyllegionaminate; CMP-N,N'-diacetyllegionaminate; 2,4-Diacetamido-2,4,6-trideoxy-D-mannopyranose; GDP-4-dehydro-3,6-dideoxy-alpha-D-mannose; GDP-beta-L-colitose; GDP-4-amino-4,6-dideoxy-alpha-D-mannose; GDP-4-acetamido-4,6-dideoxy-alpha-D-mannose; dTDP-alpha-D-fucofuranose; UDP-2-acetamido-2,6-dideoxy-beta-L-talose; UDP-2-acetamido-2,6-dideoxy-beta-L-lyxo-4-hexulose; UDP-N-acetyl-beta-L-fucosamine; 3-Deoxy-D-glycero-D-galacto-non-2-ulopyranosonate; 3-Deoxy-D-glycero-D-galacto-non-2-ulopyranosonate 9-phosphate; CMP-3-deoxy-D-glycero-D-galacto-non-2-ulopyranosonate; UDP-2-acetamido-2-deoxy-alpha-D-galacturonamide; UDP-2,3-dideoxy-2-acetamido-3-acetamidino-alpha-D-mannuronic acid; UDP-2-acetamido-4-(D-alanylamino)-2,4,6-trideoxy-alpha-D-glucopyranose; UDP-2-acetamido-4-(D-alanylamino)-2,4,6-trideoxy-alpha-D-mannopyranose; 2-Acetamido-4-(D-alanylamino)-2,4,6-trideoxy-D-mannopyranose; 5-N-Acetyl-7-N-(D-alanyl)-legionaminic acid; CMP-5-N-acetyl-7-N-(D-alanyl)-legionaminic acid; UDP-2,4-diacetamido-2,4,6-trideoxy-beta-L-idose; UDP-2,4-diacetamido-2,4,6-trideoxy-beta-L-gulose; 2,4-Diacetamido-2,4,6-trideoxy-beta-L-gulose; 5,7-Diacetamido-3,5,7,9-tetradeoxy-L-glycero-D-galacto-non-2-ulosonic acid; CMP-5,7-diacetamido-3,5,7,9-tetradeoxy-L-glycero-D-galacto-non-2-ulosonic acid; dTDP-3-acetamido-3,6-dideoxy-alpha-D-glucose; UDP-2-acetamido-2,6-dideoxy-alpha-D-galactose; UDP-2-acetamido-2,6-dideoxy-alpha-D-glucose; UDP-2,6-dideoxy-2-acetamidino-beta-L-galactose; UDP-4-amino-4,6-dideoxy-N-acetyl-beta-L-idosamine; GDP-N-formyl-alpha-D-perosamine; UDP-2-acetamido-4-amino-2,4,6-trideoxy-D-galactose; UDP-2-acetamido-2-deoxy-L-altruronic acid; UDP-N-acetyl-alpha-D-xylosamine; UDP-yelosamine

Modules complete in this genome:
- dTDP-L-Rha biosynthesis, Glc-1P => dTDP-L-Rha (M00793)
- UDP-ManNAcA biosynthesis, UDP-GlcNAc => UDP-ManNAcA (M01014)

Related pathways:
- Pentose phosphate pathway; Fructose and mannose metabolism; Amino sugar and nucleotide sugar metabolism
